# Polycomb repressive complex - Epinephelus lanceolatus (giant grouper)
KEGG pathway ely03083
Organism: Epinephelus lanceolatus (giant grouper) (Eukaryotes > Animals > Fishes > other Teleostei)
Genes are placed on KEGG's reference pathway by orthology. The organism may not use every step.
Class: Genetic Information Processing > Chromosome

Genes
skp1 (117262658): S-phase kinase-associated protein 1 [K03094]
csnk2b (117263764): casein kinase II subunit beta [K03115]
117265654: casein kinase II subunit beta [K03115]
117267233: protein max-like isoform X1 [K04453]
max (117270460): protein max isoform X1 [K04453]
ep300a (117246714): histone acetyltransferase p300 isoform X1 [K04498; EC 2.3.1.48]
crebbpa (117255129): CREB-binding protein isoform X1 [K04498; EC 2.3.1.48]
crebbpb (117267836): CREB binding protein b isoform X1 [K04498; EC 2.3.1.48]
ep300b (117268829): histone acetyltransferase p300 isoform X1 [K04498; EC 2.3.1.48]
tfdp1a (117248446): transcription factor Dp-1-like [K04683]
117262997: probable histone deacetylase 1-B isoform X1 [K06067; EC 3.5.1.98]
117267413: histone deacetylase 1-like isoform X1 [K06067; EC 3.5.1.98]
117270371: histone deacetylase 2 [K06067; EC 3.5.1.98]
ube2d1b (117247278): ubiquitin-conjugating enzyme E2 D [K06689; EC 2.3.2.23]
117248766: ubiquitin-conjugating enzyme E2 D [K06689; EC 2.3.2.23]
117249652: ubiquitin-conjugating enzyme E2 D2-like [K06689; EC 2.3.2.23]
ube2d4 (117252810): ubiquitin-conjugating enzyme E2 D [K06689; EC 2.3.2.23]
ube2d2 (117261087): ubiquitin-conjugating enzyme E2 D [K06689; EC 2.3.2.23]
ube2d2l (117261277): ubiquitin-conjugating enzyme E2 D [K06689; EC 2.3.2.23]
117267132: ubiquitin-conjugating enzyme E2 D [K06689; EC 2.3.2.23]
bap1 (117257476): ubiquitin carboxyl-terminal hydrolase BAP1 [K08588; EC 3.4.19.12]
yy1a (117266564): transcriptional repressor protein YY1a [K09201]
yy1b (117270982): transcriptional repressor protein YY1-like isoform X1 [K09201]
e2f6 (117270467): transcription factor E2F6 [K09390]
117270731: transcription factor E2F2-like [K09390]
144466585: uncharacterized protein LOC144466585 [K09390]
foxk2a (117247363): forkhead box protein K2 [K09404]
foxk1 (117255298): forkhead box protein K1 isoform X1 [K09404]
foxk2b (117268358): forkhead box protein K2 [K09404]
ogt.1 (117261344): protein O-GlcNAc transferase [K09667; EC 2.4.1.255]
kdm2ba (117252886): lysine (K)-specific demethylase 2Ba isoform X1 [K10276; EC 1.14.11.27]
kdm2aa (117255507): lysine (K)-specific demethylase 2Aa isoform X1 [K10276; EC 1.14.11.27]
kdm2ab (117261494): lysine-specific demethylase 2A [K10276; EC 1.14.11.27]
kdm2bb (117269663): lysine-specific demethylase 2B isoform X1 [K10276; EC 1.14.11.27]
117263095: E3 ubiquitin-protein ligase RNF1/2 [K10695; EC 2.3.2.27]
rnf2 (117271420): E3 ubiquitin-protein ligase RNF1/2 [K10695; EC 2.3.2.27]
ezh2 (117264665): [histone H3]-lysine27 N-trimethyltransferase EZH2 [K11430; EC 2.1.1.356]
117256014: E3 SUMO-protein ligase CBX4 [K11452; EC 2.3.2.-]
cbx4 (117268102): E3 SUMO-protein ligase CBX4 [K11452; EC 2.3.2.-]
nptxrb (117256025): chromobox protein 6 [K11453]
cbx7b (117246994): chromobox protein 7 [K11454]
cbx7a (117269052): chromobox protein 7 [K11454]
cbx8b (117254753): chromobox protein 8 [K11455]
cbx8a (117268110): chromobox protein 8 [K11455]
117264094: polyhomeotic-like protein 1 [K11456]
phc1 (117265249): polyhomeotic-like protein 1 [K11456]
phc2b (117257037): polyhomeotic-like protein 2 [K11457]
117258869: polyhomeotic-like protein 2 [K11457]
phc3b (117264798): polyhomeotic-like protein 3 [K11458]
phc3a (117271625): polyhomeotic-like protein 3 [K11458]
bmi1a (117264840): polycomb group RING finger protein 4 [K11459]
117256012: polycomb group RING finger protein 2 [K11460]
117266231: polycomb protein SCMH1 [K11461]
eed (117250156): polycomb protein EED [K11462]
suz12b (117255362): polycomb protein SUZ12 [K11463]
117268062: polycomb protein SUZ12 [K11463]
scml2 (117253467): sex comb on midleg-like protein 2 [K11465]
117254277: sex comb on midleg-like protein 2 [K11465]
phf1 (117265523): PHD finger protein 1 [K11467]
yaf2 (117249365): YY1-associated factor 2 [K11468]
117261825: YY1-associated factor 2 [K11468]
rybpb (117257064): RING1 and YY1-binding protein [K11469]
pcgf6 (117248017): polycomb group RING finger protein 6 [K11470]
asxl1 (117257856): additional sex combs-like protein [K11471]
asxl2 (117267135): additional sex combs-like protein [K11471]
jarid2b (117263571): protein Jumonji [K11478]
aurkb (117260712): aurora kinase B [K11479; EC 2.7.11.1]
mtf2 (117272290): metal-response element-binding transcription factor 2 [K11485]
phf19 (117252170): LOW QUALITY PROTEIN: PHD finger protein 19 [K11486]
pcgf1 (117260645): polycomb group RING finger protein 1 [K11487]
pcgf3 (117260590): polycomb group RING finger protein 3 [K11488]
pcgf5b (117248545): polycomb group RING finger protein 5 [K11489]
cbx3a (117263538): chromobox protein 3 [K11586]
cbx3b (117266428): chromobox protein 3 [K11586]
117247304: DDB1- and CUL4-associated factor 7 [K11805]
dcaf7 (117268601): DDB1- and CUL4-associated factor 7 [K11805]
usp7 (117268224): ubiquitin carboxyl-terminal hydrolase 7 [K11838; EC 3.4.19.12]
usp16 (117259791): ubiquitin carboxyl-terminal hydrolase 16/45 [K11844; EC 3.4.19.12]
usp45 (117266493): ubiquitin carboxyl-terminal hydrolase 16/45 [K11844; EC 3.4.19.12]
tex10 (117265798): pre-rRNA-processing protein IPI1 [K14827]
117252161: COMPASS component SWD3 [K14963]
wdr5 (117270127): COMPASS component SWD3 [K14963]
hcfc1a (117256708): host cell factor 1a isoform X1 [K14966]
hcfc1b (117258456): host cell factor 1b [K14966]
ezh1 (117268570): [histone H3]-lysine27 N-trimethyltransferase EZH1 [K17451; EC 2.1.1.356]
aebp2 (117246133): zinc finger protein AEBP2 [K17452]
117262507: zinc finger protein AEBP2-like [K17452]
auts2a (117262354): autism susceptibility gene 2 protein [K23214]
117249942: bcl-6 corepressor [K23215]
bcor (117251006): bcl-6 corepressor [K23215]
mbd5 (117250176): methyl-CpG-binding domain protein 5 [K23219]
mgaa (117267417): MAX gene-associated protein [K23399]
mgab (117270802): MAX gene-associated protein [K23399]
bcorl1 (117261224): uncharacterized protein bcorl1 isoform X1 [K26199]
fbrs (117246655): fibrosin-1 [K26253]
fbrsl1 (117251948): fibrosin-1-like protein [K26254]
lcor (117255215): ligand-dependent corepressor [K26260]
sfmbt1 (117257298): scm-like with four MBT domains protein [K26269]
mbd6 (117258773): methyl-CpG-binding domain protein 6 [K26585]
